MapMan bin: Vesicle trafficking > post-Golgi trafficking > target membrane fusion > membrane fusion complexes > Qa-type SNARE components > SYP3-group component
Species: Glycine max
Database: MapMan bin assignment (PLAZA 5.0)
Identifier: 22.3.5.1.1.3
Parent bin: Vesicle trafficking > post-Golgi trafficking > target membrane fusion > membrane fusion complexes > Qa-type SNARE components

Genes assigned to this bin (6):
LOC100810956 LOC100777961 LOC100811494 LOC100778493 LOC100819710 LOC100777383
